CDP-diacylglycerol biosynthesis in Actinotalea fermentans

Class: Phospholipid metabolism. Proteins placed by automatic annotation (unreviewed entries).

Sub-pathway: CDP-diacylglycerol from sn-glycerol 3-phosphate
Step 3 of 3: phosphatidate cytidylyltransferase (EC 2.7.7.41). Genes: AFE02nite_10650 (A0A511YVV4)
  a 1,2-diacyl-sn-glycero-3-phosphate + CTP + H(+) = a CDP-1,2-diacyl-sn-glycerol + diphosphate [RHEA:16229]
